# Carbon fixation in photosynthetic organisms - Prunus dulcis (almond)
KEGG pathway pdul00710
Organism: Prunus dulcis (almond) (Eukaryotes > Plants > Eudicots > Rose family)
The steps and any description are KEGG's general ones. This genome's genes are matched to them by orthology.
Class: Metabolism > Energy metabolism

Reductive pentose phosphate cycle (Calvin cycle) (module M00165, complete in this genome):
Step 1: CO2 + D-Ribulose 1,5-bisphosphate => 3-Phospho-D-glycerate. D-Ribulose 1,5-bisphosphate + CO2 + H2O <=> 2 3-Phospho-D-glycerate (R00024, EC 4.1.1.39). Catalysed by ribulose-bisphosphate carboxylase large chain: 117635816, rbcL (32882954); ribulose-bisphosphate carboxylase small chain: 117623153, 117625684, 117635254.
Step 2: 3-Phospho-D-glycerate => 3-Phospho-D-glyceroyl phosphate. ATP + 3-Phospho-D-glycerate <=> ADP + 3-Phospho-D-glyceroyl phosphate (R01512, EC 2.7.2.3). Catalysed by phosphoglycerate kinase: 117624064, 117630128.
Step 3: 3-Phospho-D-glyceroyl phosphate => D-Glyceraldehyde 3-phosphate. D-Glyceraldehyde 3-phosphate + Orthophosphate + NAD+ <=> 3-Phospho-D-glyceroyl phosphate + NADH + H+ (R01061, EC 1.2.1.12). Catalysed by glyceraldehyde 3-phosphate dehydrogenase (phosphorylating): 117618808, 117624175, 117627715. Alternatively: D-Glyceraldehyde 3-phosphate + Orthophosphate + NADP+ <=> 3-Phospho-D-glyceroyl phosphate + NADPH + H+ (R01063, EC 1.2.1.13). Catalysed by glyceraldehyde-3-phosphate dehydrogenase (NADP+) (phosphorylating): 117612470, 117627459.
Step 4: D-Glyceraldehyde 3-phosphate <=> Glycerone phosphate (R01015, EC 5.3.1.1). Catalysed by triosephosphate isomerase (TIM): 117617318, 117633080, 117636546.
Step 5: D-Glyceraldehyde 3-phosphate + Glycerone phosphate => D-Fructose 1,6-bisphosphate. D-Fructose 1,6-bisphosphate <=> Glycerone phosphate + D-Glyceraldehyde 3-phosphate (R01068, EC 4.1.2.13). Catalysed by fructose-bisphosphate aldolase, class I: 117626235, 117629903, 117633002, 117633664, 117633665, 117633725, 117636924.
Step 6: D-Fructose 1,6-bisphosphate => D-Fructose 6-phosphate. D-Fructose 1,6-bisphosphate + H2O <=> D-Fructose 6-phosphate + Orthophosphate (R00762, EC 3.1.3.11). Catalysed by fructose-1,6-bisphosphatase I: 117631386, 117636417, 117636689, 117636691.
Step 7: D-Fructose 6-phosphate + D-Glyceraldehyde 3-phosphate <=> D-Erythrose 4-phosphate + D-Xylulose 5-phosphate (R01067, EC 2.2.1.1). Catalysed by transketolase: 117617441.
Step 8: D-Erythrose 4-phosphate + Glycerone phosphate => Sedoheptulose 1,7-bisphosphate. Sedoheptulose 1,7-bisphosphate <=> Glycerone phosphate + D-Erythrose 4-phosphate (R01829, EC 4.1.2.13). Catalysed by fructose-bisphosphate aldolase, class I: 117626235, 117629903, 117633002, 117633664, 117633665, 117633725, 117636924.
Step 9: From the product of step 7: D-Erythrose 4-phosphate + D-Fructose 6-phosphate => Sedoheptulose 7-phosphate + D-Glyceraldehyde 3-phosphate. Sedoheptulose 7-phosphate + D-Glyceraldehyde 3-phosphate <=> D-Erythrose 4-phosphate + D-Fructose 6-phosphate (R08575, EC 2.2.1.2). Catalysed by transaldolase: 117625274, 117627244.
Step 10: From the product of step 8: Sedoheptulose 1,7-bisphosphate => Sedoheptulose 7-phosphate. Sedoheptulose 1,7-bisphosphate + H2O <=> Sedoheptulose 7-phosphate + Orthophosphate (R01845, EC 3.1.3.37). Catalysed by sedoheptulose-bisphosphatase: 117618675, 117624830.
Step 11: Sedoheptulose 7-phosphate + D-Glyceraldehyde 3-phosphate <=> D-Ribose 5-phosphate + D-Xylulose 5-phosphate (R01641, EC 2.2.1.1). Catalysed by transketolase: 117617441.
Step 12: D-Ribose 5-phosphate <=> D-Ribulose 5-phosphate (R01056, EC 5.3.1.6). Catalysed by ribose 5-phosphate isomerase A: 117624366, 117633189, 117636482.
Step 13: From the product of step 11: D-Xylulose 5-phosphate => D-Ribulose 5-phosphate. D-Ribulose 5-phosphate <=> D-Xylulose 5-phosphate (R01529, EC 5.1.3.1). Catalysed by ribulose-phosphate 3-epimerase: 117623405, 117629189.
Step 14: D-Ribulose 5-phosphate => D-Ribulose 1,5-bisphosphate. ATP + D-Ribulose 5-phosphate <=> ADP + D-Ribulose 1,5-bisphosphate (R01523, EC 2.7.1.19). Catalysed by phosphoribulokinase: 117628536.

C4-dicarboxylic acid cycle, NAD - malic enzyme type (module M00171, complete in this genome):
Step 1: Phosphoenolpyruvate => Oxaloacetate. Orthophosphate + Oxaloacetate <=> H2O + Phosphoenolpyruvate + CO2 (R00345, EC 4.1.1.31). Catalysed by phosphoenolpyruvate carboxylase: 117614974, 117621199, 117621224, 117626410.
Step 2: Oxaloacetate <=> L-Aspartate. L-Aspartate + 2-Oxoglutarate <=> Oxaloacetate + L-Glutamate (R00355, EC 2.6.1.1). Catalysed by aspartate aminotransferase, cytoplasmic: 117632986, 117632995; aspartate aminotransferase, mitochondrial: 117620826, 117620827.
Step 3: L-Aspartate <=> Oxaloacetate. Reaction R00355 (117632986, 117632995, 117620826, 117620827), as in step 2 of module M00171.
Step 4: Oxaloacetate => (S)-Malate. (S)-Malate + NAD+ <=> Oxaloacetate + NADH + H+ (R00342, EC 1.1.1.37). Catalysed by malate dehydrogenase: 117616179, 117624715; malate dehydrogenase: 117624411, 117624620, 117627410, 117636701.
Step 5: (S)-Malate => Pyruvate. (S)-Malate + NAD+ <=> Pyruvate + CO2 + NADH + H+ (R00214, EC 1.1.1.39). Catalysed by malate dehydrogenase (decarboxylating): 117617475, 117617700, 117617857.
Step 6: Pyruvate <=> L-Alanine. L-Alanine + 2-Oxoglutarate <=> Pyruvate + L-Glutamate (R00258, EC 2.6.1.2). Catalysed by alanine transaminase: 117621466; glutamate--glyoxylate aminotransferase: 117624640.
Step 7: L-Alanine <=> Pyruvate. Reaction R00258 (117621466, 117624640), as in step 6 of module M00171.
Step 8: Pyruvate => Phosphoenolpyruvate. ATP + Pyruvate + Orthophosphate <=> AMP + Phosphoenolpyruvate + Diphosphate (R00206, EC 2.7.9.1). Catalysed by pyruvate, orthophosphate dikinase: 117613909.

C4-dicarboxylic acid cycle, NADP - malic enzyme type (module M00172, complete in this genome):
Step 1: Phosphoenolpyruvate => Oxaloacetate. Reaction R00345 (117614974, 117621199, 117621224, 117626410), as in step 1 of module M00171.
Step 2: Oxaloacetate => (S)-Malate. (S)-Malate + NADP+ <=> Oxaloacetate + NADPH + H+ (R00343, EC 1.1.1.82). Catalysed by malate dehydrogenase (NADP+): 117617069.
Step 3: (S)-Malate <=> Pyruvate + CO2. (S)-Malate + NADP+ <=> Pyruvate + CO2 + NADPH + H+ (R00216, EC 1.1.1.40). Catalysed by malate dehydrogenase (oxaloacetate-decarboxylating)(NADP+): 117615861, 117622154, 117634928.
Step 4: Pyruvate => Phosphoenolpyruvate. Reaction R00206 (117613909), as in step 8 of module M00171.

Further reactions:
* Oxaloacetate => Phosphoenolpyruvate. ATP + Oxaloacetate <=> ADP + Phosphoenolpyruvate + CO2 (R00341, EC 4.1.1.49). Catalysed by phosphoenolpyruvate carboxykinase (ATP): 117615036, 117630836, 117630837.

Compounds on the reference map, across all species:
H2O; CO2; Pyruvate; Oxaloacetate; L-Alanine; L-Aspartate; Phosphoenolpyruvate; D-Fructose 6-phosphate; Glycerone phosphate; D-Ribose 5-phosphate; D-Glyceraldehyde 3-phosphate; (S)-Malate; 3-Phospho-D-glycerate; D-Ribulose 5-phosphate; D-Xylulose 5-phosphate; 3-Phospho-D-glyceroyl phosphate; D-Erythrose 4-phosphate; D-Fructose 1,6-bisphosphate; Sedoheptulose 1,7-bisphosphate; D-Ribulose 1,5-bisphosphate; Sedoheptulose 7-phosphate

Modules complete in this genome:
* C4-dicarboxylic acid cycle, phosphoenolpyruvate carboxykinase type (M00170)
* C4-dicarboxylic acid cycle, NAD - malic enzyme type (M00171)
* C4-dicarboxylic acid cycle, NADP - malic enzyme type (M00172)
* CAM (Crassulacean acid metabolism), dark (M00168)
* Reductive pentose phosphate cycle (Calvin cycle) (M00165)
* CAM (Crassulacean acid metabolism), light (M00169)

Related pathways:
* Glycolysis / Gluconeogenesis; Phenylalanine, tyrosine and tryptophan biosynthesis; Glyoxylate and dicarboxylate metabolism
